DTTP biosynthesis in Kocuria palustris PEL

Class: Pyrimidine metabolism. Proteins placed by automatic annotation (unreviewed entries).

Member: thymidylate synthase (EC 2.1.1.45). Genes: thyA (C884_01164, M2YH10)
  dUMP + (6R)-5,10-methylene-5,6,7,8-tetrahydrofolate = 7,8-dihydrofolate + dTMP [RHEA:12104]
